MapMan bin: Cell cycle organisation > cytokinesis > preprophase microtubule organization > TON1-TRM-PP2A (TTP) preprophase band formation complex > component TRM
Species: Oryza alta
Database: MapMan bin assignment (PLAZA 5.0)
Identifier: 13.4.1.2.2
Parent bin: Cell cycle organisation > cytokinesis > preprophase microtubule organization > TON1-TRM-PP2A (TTP) preprophase band formation complex

Genes assigned to this bin (6):
- GWHGAZTO074740
- GWHGAZTO024641
- GWHGAZTO089454
- GWHGAZTO044915
- GWHGAZTO041728
- GWHGAZTO092442
